Propanoate degradation in Sphingobium wenxiniae LL03

Class: Organic acid metabolism. Proteins placed by automatic annotation (unreviewed entries).

Member: methylisocitrate lyase (EC 4.1.3.30). Genes: L485_22190 (T0G846)
  (2S,3R)-3-hydroxybutane-1,2,3-tricarboxylate = pyruvate + succinate [RHEA:16809]
